2-O-alpha-Mannosyl-D-glycerate Degradation (PW506601)

Organism: Escherichia coli DORA_B_14
Category: Metabolic
Propagated by homology from PW002096

Description:
2-O-α-Mannosyl-D-glycerate (MG; also named as Alpha-Mannosylglycerate) is an organic compound that will affect the osmosis in hyperthermophilic archaea and bacteria. In E.coli, 2-O-α-mannosyl-D-glycerate PTS permease (mngA) import MG into cell, and then phosphorylate MG to 2-O-(6-phospho-α-mannosyl)-D-glycerate by phosphocarrier protein HPr. 2-O-(6-phospho-α-mannosyl)-D-glycerate is converted to glyceric acid as well as mannose 6-phosphate by alpha-mannosidase mngB. Finally, glyceric acid is catalyzed to 2-Phospho-D-glyceric acid with ATP as energy source by Glycerate kinase 2. E.coli can't use MG as osmotic stress protection, but it can use MG as a carbon source.

Genes in the diagram:
ptsH

Compounds and other labels in the diagram:
2(α-D-Mannosyl)-D-glycerate; 2-O-(6-Phospho-α-mannosyl)-D-glycerate; 2-Phospho-D-glyceric acid; Adenosine diphosphate; Adenosine triphosphate; Gluconeogenesis; Glyceric acid; Hydrogen Ion; L-Malic acid; Mannose 6-phosphate; Water